Organism: Rothia amarae. Proteins placed by automatic annotation (unreviewed entries).

Member: phenylacetate--CoA ligase (EC 6.2.1.30). Genes: IDM48_10235 (A0A7H2BJ71)
  2-phenylacetate + ATP + CoA = phenylacetyl-CoA + AMP + diphosphate [RHEA:20956]

Pathway: phenylacetate degradation (aromatic compound metabolism) in Rothia amarae.
